Clusters of the STRING functional association network
Organism: Vigna angularis

Met-10+ like-protein, and Mature ribosome assembly: A0A0L9TA30, A0A0L9TFD7, A0A0L9TR88, A0A0L9U2F8, A0A0L9U9T9
Mitochondrial glycoprotein, and EamA domain: A0A0L9TGL2, A0A0L9TI74, A0A0L9U5M1, A0A0L9UHJ9, A0A0L9UUV6
Kinesin binding, and Nickel cation binding: A0A0L9T6K6, A0A0L9TMV6, A0A0L9TUT0, A0A0L9TV98, A0A0L9UAM2, A0A0L9UV99
Mixed, incl. Nucleotide-sugar transmembrane transport, and Transport of nucleotide sugars: A0A0L9T8M0, A0A0L9TD81, A0A0L9TG65, A0A0L9THM5, A0A0L9TJ39, A0A0L9TR56, A0A0L9TRC9, A0A0L9TRN6, A0A0L9U0A5, A0A0L9U1A1, A0A0L9U311, A0A0L9U4Y5, A0A0L9UAV0, A0A0L9UBH6, A0A0L9UDM9, A0A0L9UDV2, A0A0L9UFV7, A0A0L9UG52, A0A0L9UGK4, A0A0L9UNU9, A0A0L9UUA2, A0A0L9UUA7, A0A0L9UUZ0, A0A0L9V1E6, A0A0L9V8M3, A0A0L9V9K3, A0A0L9V9L8, A0A0L9VCD7, A0A0L9VER1, A0A0L9VFQ8, A0A0L9VHA6, A0A0L9VHT2, A0A0L9VKB5, A0A0L9VLV3, A0A0L9VPM0, A0A0L9VQN2, A0A0L9VSM2
Mixed, incl. Transport of nucleotide sugars, and Solute carrier family 35 member SLC35F1/F2/F6: A0A0L9T8M0, A0A0L9TD81, A0A0L9THM5, A0A0L9TR56, A0A0L9TRC9, A0A0L9TRN6, A0A0L9U1A1, A0A0L9U311, A0A0L9U4Y5, A0A0L9UBH6, A0A0L9UFV7, A0A0L9UG52, A0A0L9UGK4, A0A0L9UNU9, A0A0L9UUA2, A0A0L9UUA7, A0A0L9V1E6, A0A0L9V8M3, A0A0L9V9K3, A0A0L9V9L8, A0A0L9VCD7, A0A0L9VER1, A0A0L9VFQ8, A0A0L9VHA6, A0A0L9VHT2, A0A0L9VLV3, A0A0L9VPM0, A0A0L9VQN2, A0A0L9VSM2
Mixed, incl. Transport of nucleotide sugars, and Solute carrier family 35 member SLC35F1/F2/F6: A0A0L9T8M0, A0A0L9TD81, A0A0L9THM5, A0A0L9U1A1, A0A0L9U311, A0A0L9U4Y5, A0A0L9UBH6, A0A0L9UG52, A0A0L9UGK4, A0A0L9UNU9, A0A0L9UUA2, A0A0L9V8M3, A0A0L9V9K3, A0A0L9VCD7, A0A0L9VFQ8, A0A0L9VLV3, A0A0L9VPM0, A0A0L9VQN2
Transport of nucleotide sugars, and Solute carrier family 35 member SLC35F1/F2/F6: A0A0L9TD81, A0A0L9THM5, A0A0L9U1A1, A0A0L9UG52, A0A0L9UGK4, A0A0L9UNU9, A0A0L9V8M3, A0A0L9V9K3, A0A0L9VFQ8, A0A0L9VLV3, A0A0L9VPM0
Solute carrier family 35 member SLC35F1/F2/F6, and UDP-glucose transmembrane transport: A0A0L9TD81, A0A0L9U1A1, A0A0L9UG52, A0A0L9UNU9, A0A0L9V8M3, A0A0L9VLV3
Mixed, incl. Ribosome localization, and Snurportin-1: A0A0L9T754, A0A0L9TAS6, A0A0L9TB80, A0A0L9TES6, A0A0L9TH74, A0A0L9TRA3, A0A0L9TXY1, A0A0L9U0E3, A0A0L9UDG5, A0A0L9UEL5, A0A0L9UHF2, A0A0L9UVB1, A0A0L9V7V7, A0A0L9VT00
Mostly uncharacterized, incl. GDP-fucose transmembrane transport, and UDP-glucose transmembrane transport: A0A0L9TR56, A0A0L9TRC9, A0A0L9TRN6, A0A0L9UFV7, A0A0L9UUA7, A0A0L9V1E6, A0A0L9V9L8, A0A0L9VER1, A0A0L9VHA6, A0A0L9VHT2, A0A0L9VSM2
Mixed, incl. Molybdate transporter 1/2, and Ancient conserved domain protein family: A0A0L9TRN6, A0A0L9UUA7, A0A0L9V1E6, A0A0L9V9L8, A0A0L9VHT2
Mixed, incl. GDP-fucose transmembrane transport, and UDP-glucose transmembrane transport: A0A0L9TR56, A0A0L9TRC9, A0A0L9UFV7, A0A0L9VHA6, A0A0L9VSM2
Exportin-1/5, and Ran GTPase: A0A0L9TAS6, A0A0L9TB80, A0A0L9TES6, A0A0L9TRA3, A0A0L9UVB1, A0A0L9V7V7
UDP-xylose transmembrane transport, and UDP-galactose transmembrane transport: A0A0L9TG65, A0A0L9TJ39, A0A0L9U0A5, A0A0L9UAV0, A0A0L9UDV2
Mixed, incl. 25S rRNA (uridine-N(3))-methyltransferase BMT5-like, and UAA transporter family: A0A0L9TFG3, A0A0L9TJN1, A0A0L9TJW5, A0A0L9TZ75, A0A0L9UCX6, A0A0L9UDV9, A0A0L9UGI5, A0A0L9UHE9, A0A0L9UUV7, A0A0L9V6P3, A0A0L9VE86, A0A0L9VHH0, A0A0L9VN55, A0A0L9VN61, A0A0L9VP26
Mixed, incl. 25S rRNA (uridine-N(3))-methyltransferase BMT5-like, and FBD: A0A0L9TFG3, A0A0L9TJN1, A0A0L9TJW5, A0A0L9TZ75, A0A0L9UCX6, A0A0L9UDV9, A0A0L9UUV7, A0A0L9VN55, A0A0L9VN61, A0A0L9VP26
Mixed, incl. FBD, and UDP-xylose transmembrane transport: A0A0L9TFG3, A0A0L9TZ75, A0A0L9UCX6, A0A0L9UDV9, A0A0L9UUV7
25S rRNA (uridine-N(3))-methyltransferase BMT5-like: A0A0L9TJN1, A0A0L9TJW5, A0A0L9VN55, A0A0L9VN61, A0A0L9VP26
GROWING PLUS-END TRACKING 1/2, and UAA transporter family: A0A0L9UGI5, A0A0L9UHE9, A0A0L9V6P3, A0A0L9VE86, A0A0L9VHH0
Exostosin-like, and Signal peptidase complex subunit 2: A0A0L9T5K1, A0A0L9TDN7, A0A0L9TDZ3, A0A0L9TF47, A0A0L9THB4, A0A0L9TNR6, A0A0L9TQ09, A0A0L9TQZ6, A0A0L9TR33, A0A0L9TRE9, A0A0L9TS81, A0A0L9TW29, A0A0L9TWI4, A0A0L9U0P3, A0A0L9U4A0, A0A0L9U6Y9, A0A0L9UA98, A0A0L9UC69, A0A0L9UD89, A0A0L9UJM6, A0A0L9ULG4, A0A0L9UMS3, A0A0L9US67, A0A0L9UU83, A0A0L9UV97, A0A0L9UW14, A0A0L9UWL6, A0A0L9UZ97, A0A0L9V015, A0A0L9V0N6, A0A0L9V3H2, A0A0L9V435, A0A0L9V490, A0A0L9V608, A0A0L9VD85, A0A0L9VER6, A0A0L9VG91, A0A0L9VHM1, A0A0L9VIM7, A0A0L9VM99, A0A0L9VST3, A0A0L9VTP8
Exostosin-like, and PMR5 N terminal Domain: A0A0L9T5K1, A0A0L9TDN7, A0A0L9TDZ3, A0A0L9TF47, A0A0L9THB4, A0A0L9TNR6, A0A0L9TQ09, A0A0L9TQZ6, A0A0L9TR33, A0A0L9TRE9, A0A0L9TS81, A0A0L9TW29, A0A0L9TWI4, A0A0L9U4A0, A0A0L9U6Y9, A0A0L9UC69, A0A0L9UD89, A0A0L9ULG4, A0A0L9UMS3, A0A0L9UU83, A0A0L9UV97, A0A0L9UW14, A0A0L9UZ97, A0A0L9V015, A0A0L9V0N6, A0A0L9V3H2, A0A0L9V435, A0A0L9V608, A0A0L9VD85, A0A0L9VG91, A0A0L9VHM1, A0A0L9VIM7, A0A0L9VM99, A0A0L9VST3
Exostosin-like: A0A0L9T5K1, A0A0L9TDZ3, A0A0L9TNR6, A0A0L9TQZ6, A0A0L9TRE9, A0A0L9TS81, A0A0L9TWI4, A0A0L9U4A0, A0A0L9U6Y9, A0A0L9UC69, A0A0L9ULG4, A0A0L9UMS3, A0A0L9UU83, A0A0L9UW14, A0A0L9UZ97, A0A0L9VHM1, A0A0L9VIM7, A0A0L9VM99, A0A0L9VST3
Exostosin-like: A0A0L9T5K1, A0A0L9TDZ3, A0A0L9TNR6, A0A0L9TQZ6, A0A0L9TRE9, A0A0L9TS81, A0A0L9U4A0, A0A0L9UC69, A0A0L9ULG4, A0A0L9UW14, A0A0L9UZ97, A0A0L9VIM7, A0A0L9VM99, A0A0L9VST3
Glycosyl transferase 64 domain, and Exostosin family: A0A0L9TNR6, A0A0L9TQZ6, A0A0L9UW14, A0A0L9VIM7, A0A0L9VST3
Exostosin-like: A0A0L9T5K1, A0A0L9TDZ3, A0A0L9U4A0, A0A0L9UC69, A0A0L9ULG4, A0A0L9UZ97, A0A0L9VM99
Exostosin family, and PMR5 N terminal Domain: A0A0L9TDN7, A0A0L9TF47, A0A0L9THB4, A0A0L9TQ09, A0A0L9TR33, A0A0L9TW29, A0A0L9UD89, A0A0L9UV97, A0A0L9V015, A0A0L9V0N6, A0A0L9V3H2, A0A0L9V435, A0A0L9V608, A0A0L9VD85, A0A0L9VG91
Exostosin family, and PMR5 N terminal Domain: A0A0L9THB4, A0A0L9TQ09, A0A0L9UD89, A0A0L9UV97, A0A0L9V0N6, A0A0L9VD85
Exostosin family, and PMR5 N terminal Domain: A0A0L9TDN7, A0A0L9TF47, A0A0L9V015, A0A0L9V3H2, A0A0L9V435, A0A0L9V608
Signal peptidase complex subunit 2, and Glycosyl hydrolase family 85: A0A0L9UA98, A0A0L9US67, A0A0L9UWL6, A0A0L9V490, A0A0L9VTP8
Mixed, incl. Endoplasmic reticulum localization, and Bile acid and bile salt metabolism: A0A0L9T7X6, A0A0L9TAW8, A0A0L9TBM6, A0A0L9TEJ5, A0A0L9TKX4, A0A0L9TMM6, A0A0L9TPS6, A0A0L9TQB1, A0A0L9TYP8, A0A0L9U6I5, A0A0L9U7X1, A0A0L9U9Y0, A0A0L9UES9, A0A0L9UJF5, A0A0L9UKI2, A0A0L9UL62, A0A0L9UMA6, A0A0L9UMX1, A0A0L9UP23, A0A0L9UP46, A0A0L9UPX6, A0A0L9UPZ6, A0A0L9UQH2, A0A0L9UR23, A0A0L9USQ7, A0A0L9UVL1, A0A0L9UX27, A0A0L9V6I4, A0A0L9V9T1, A0A0L9VA72, A0A0L9VAX4, A0A0L9VEQ1, A0A0L9VFE7, A0A0L9VIA8, A0A0L9VMZ6, A0A0L9VS22
Endoplasmic reticulum localization, and Bile acid and bile salt metabolism: A0A0L9T7X6, A0A0L9TAW8, A0A0L9TBM6, A0A0L9TEJ5, A0A0L9TKX4, A0A0L9TPS6, A0A0L9TYP8, A0A0L9U6I5, A0A0L9U7X1, A0A0L9U9Y0, A0A0L9UES9, A0A0L9UMA6, A0A0L9UMX1, A0A0L9UP23, A0A0L9UPX6, A0A0L9UPZ6, A0A0L9V6I4, A0A0L9VEQ1, A0A0L9VFE7, A0A0L9VIA8, A0A0L9VS22
Bile acid and bile salt metabolism, and Endoplasmic reticulum localization: A0A0L9T7X6, A0A0L9TAW8, A0A0L9TEJ5, A0A0L9TKX4, A0A0L9U6I5, A0A0L9U9Y0, A0A0L9UES9, A0A0L9UMX1, A0A0L9UPX6, A0A0L9UPZ6, A0A0L9V6I4, A0A0L9VS22
Bile acid and bile salt metabolism, and Endoplasmic reticulum localization: A0A0L9TEJ5, A0A0L9U6I5, A0A0L9UES9, A0A0L9UPX6, A0A0L9UPZ6, A0A0L9V6I4
Bap31/Bap29 transmembrane region, and Lipid transport: A0A0L9TBM6, A0A0L9UMA6, A0A0L9VEQ1, A0A0L9VFE7, A0A0L9VIA8
Mixed, incl. BPI/LBP/CETP N-terminal domain, and Protein of unknown function DUF3675: A0A0L9TMM6, A0A0L9UP46, A0A0L9UQH2, A0A0L9UR23, A0A0L9USQ7, A0A0L9UVL1, A0A0L9UX27, A0A0L9V9T1, A0A0L9VA72, A0A0L9VAX4, A0A0L9VMZ6
BPI/LBP/CETP N-terminal domain, and Protein of unknown function DUF3675: A0A0L9TMM6, A0A0L9UR23, A0A0L9USQ7, A0A0L9VA72, A0A0L9VAX4
Mixed, incl. Nonaspanin (TM9SF), and Lung seven transmembrane receptor: A0A0L9T549, A0A0L9T6X2, A0A0L9TB78, A0A0L9TBM7, A0A0L9TEV3, A0A0L9TQU5, A0A0L9TZR2, A0A0L9U0A4, A0A0L9U1C2, A0A0L9U1D6, A0A0L9UBZ3, A0A0L9UD33, A0A0L9UGU8, A0A0L9UW57, A0A0L9UX18, A0A0L9V278, A0A0L9V6Z6, A0A0L9V8L8, A0A0L9VFC3, A0A0L9VGK4, A0A0L9VI25, A0A0L9VMK7, A0A0L9VPW9, A0A0L9VQ23, A0A0L9VV21
Mixed, incl. Nonaspanin (TM9SF), and Probable O-methyltransferase UstE-like: A0A0L9T549, A0A0L9TBM7, A0A0L9TEV3, A0A0L9TQU5, A0A0L9TZR2, A0A0L9U0A4, A0A0L9U1D6, A0A0L9UBZ3, A0A0L9V278, A0A0L9V6Z6, A0A0L9VFC3, A0A0L9VMK7, A0A0L9VPW9
Mixed, incl. Negative regulation of cell growth, and Nonaspanin (TM9SF): A0A0L9TQU5, A0A0L9TZR2, A0A0L9U0A4, A0A0L9U1D6, A0A0L9UBZ3, A0A0L9V278, A0A0L9V6Z6, A0A0L9VMK7
Probable O-methyltransferase UstE-like, and Nonaspanin (TM9SF): A0A0L9T549, A0A0L9TBM7, A0A0L9TEV3, A0A0L9VFC3, A0A0L9VPW9
